Organism: Chitinibacter bivalviorum 2T18, genome GCF_013403565.1 (Betaproteobacteria); 2 of 2 orthologous groups of one pathway present.

- AceA, Isocitrate lyase (COG2224; EC 4.1.3.1): HQ393_RS00965 (WP_179357009.1, 426 aa)
- AceB, Malate synthase (COG2225; EC 2.3.3.9): HQ393_RS00960 (WP_179357008.1, 528 aa)

Pathway or system: TCA cycle, glyoxylate bypass.
